Organism: Parageobacillus thermantarcticus. Proteins placed by automatic annotation (unreviewed entries).

Sub-pathway: UMP from uracil
Step 1 of 1: uracil phosphoribosyltransferase (EC 2.4.2.9). Genes: upp (SAMN05192569_10045, A0A1I0SRU4)
  UMP + diphosphate = 5-phospho-alpha-D-ribose 1-diphosphate + uracil [RHEA:13017]

Sub-pathway: UMP from uridine
Step 1 of 1: uridine/cytidine kinase (EC 2.7.1.48). Genes: udk (SAMN05192569_1001115, A0A1I0SG97)
  uridine + ATP = UMP + ADP + H(+) [RHEA:16825]
  cytidine + ATP = CMP + ADP + H(+) [RHEA:24674]

Pathway: UMP biosynthesis via salvage pathway (pyrimidine metabolism) in Parageobacillus thermantarcticus.
